Ribosome 50S subunit in Photobacterium profundum SS9

Genome GCF_000196255.1 (Gammaproteobacteria); 33 of 33 orthologous groups present.

- RplA, Ribosomal protein L1 (COG0081): PBPR_RS17425 (WP_011219960.1, 233 aa)
- RplB, Ribosomal protein L2 (COG0090): PBPR_RS01655 (WP_011217130.1, 275 aa)
- RplC, Ribosomal protein L3 (COG0087): PBPR_RS01640 (WP_011217129.1, 209 aa)
- RplD, Ribosomal protein L4 (COG0088): PBPR_RS01645 (WP_006232340.1, 200 aa)
- RplE, Ribosomal protein L5 (COG0094): PBPR_RS01700 (WP_011217137.1, 179 aa)
- RplF, Ribosomal protein L6P/L9E (COG0097): PBPR_RS01715 (WP_011217139.1, 177 aa)
- RplI, Ribosomal protein L9 (COG0359): PBPR_RS16940 (WP_011219882.1, 150 aa)
- RplJ, Ribosomal protein L10 (COG0244): PBPR_RS17420 (WP_006233765.1, 164 aa)
- RplK, Ribosomal protein L11 (COG0080): PBPR_RS17430 (WP_011219961.1, 142 aa)
- RplL, Ribosomal protein L7/L12 (COG0222): PBPR_RS17415 (WP_011219959.1, 121 aa)
- RplM, Ribosomal protein L13 (COG0102): PBPR_RS16445 (WP_011219795.1, 142 aa)
- RplN, Ribosomal protein L14 (COG0093): PBPR_RS01690 (WP_006232349.1, 123 aa)
- RplO, Ribosomal protein L15 (COG0200): PBPR_RS01735 (WP_011217143.1, 144 aa)
- RplP, Ribosomal protein L16/L10AE (COG0197): PBPR_RS01675 (WP_011217133.1, 136 aa)
- RplQ, Ribosomal protein L17 (COG0203): PBPR_RS01770 (WP_006232364.1, 127 aa)
- RplR, Ribosomal protein L18 (COG0256): PBPR_RS01720 (WP_011217140.1, 117 aa)
- RplS, Ribosomal protein L19 (COG0335): PBPR_RS15455 (WP_011219628.1, 119 aa)
- RplT, Ribosomal protein L20 (COG0292): PBPR_RS10935 (WP_011218847.1, 117 aa)
- RplU, Ribosomal protein L21 (COG0261): PBPR_RS02025 (WP_006228393.1, 103 aa)
- RplV, Ribosomal protein L22 (COG0091): PBPR_RS01665 (WP_011217131.1, 110 aa)
- RplW, Ribosomal protein L23 (COG0089): PBPR_RS01650 (WP_006232341.1, 100 aa)
- RplX, Ribosomal protein L24 (COG0198): PBPR_RS01695 (WP_011217136.1, 104 aa)
- RplY, Ribosomal protein L25 (general stress protein Ctc) (COG1825): PBPR_RS07805 (WP_011218266.1, 92 aa)
- RpmA, Ribosomal protein L27 (COG0211): PBPR_RS02030 (WP_006228392.1, 85 aa)
- RpmB, Ribosomal protein L28 (COG0227): PBPR_RS01045 (WP_041393824.1, 78 aa)
- RpmC, Ribosomal protein L29 (COG0255): PBPR_RS01680 (WP_006232347.1, 63 aa)
- RpmD, Ribosomal protein L30/L7E (COG1841): PBPR_RS01730 (WP_006232357.1, 59 aa)
- RpmE, Ribosomal protein L31 (COG0254): PBPR_RS01315 (WP_011217072.1, 70 aa)
- RpmF, Ribosomal protein L32 (COG0333): PBPR_RS06035 (WP_006231206.1, 56 aa)
- RpmG, Ribosomal protein L33 (COG0267): PBPR_RS01050 (WP_002535344.1, 55 aa)
- RpmH, Ribosomal protein L34 (COG0230): PBPR_RS00025 (WP_041393791.1, 46 aa)
- RpmI, Ribosomal protein L35 (COG0291): PBPR_RS10940 (WP_006232269.1, 64 aa)
- RpmJ, Ribosomal protein L36 (COG0257): PBPR_RS01745 (WP_006232360.1, 37 aa), PBPR_RS14970 (WP_041394490.1, 46 aa)
